Vancomycin resistance - Streptomyces laurentii
KEGG pathway slau01502
Organism: Streptomyces laurentii (Prokaryotes > Bacteria > Actinomycetota > Streptomyces)
The steps and any description are KEGG's general ones. This genome's genes are matched to them by orthology.
Class: Human Diseases > Drug resistance: antimicrobial

Interactions and regulation (reference wiring, genes placed by orthology):
Vancomycin is linked to SLA_2438 [vanSAc] (relation type not given).

Genes:
SLA_1677: phospho-N-acetylmuramoyl-pentapeptide-transferase [K01000; EC 2.7.8.13]
SLA_4601: alanine racemase [K01775; EC 5.1.1.1]
SLA_5462: D-alanine--D-alanine ligase [K01921; EC 6.3.2.4]
SLA_1678: UDP-N-acetylmuramoylalanyl-D-glutamyl [K01929; EC 6.3.2.10]
SLA_1674: UDP-N-acetylglucosamine-N-acetylmuramyl-(pentapeptide)pyrophosphoryl-undecaprenol-N-acetylglucosamine transferase murG [K02563; EC 2.4.1.227]
SLA_2440: peptidase M15B and M15C [K07260; EC 3.4.17.14]
SLA_0896: D-alanyl-D-alanine dipeptidase [K08641; EC 3.4.13.22]
SLA_2438: sensor protein [K18351; EC 2.7.13.3]
